A KEGG organism pathway
Organism: Neomonachus schauinslandi (Hawaiian monk seal) (Eukaryotes > Animals > Mammals > Carnivora)
The steps and any description are KEGG's general ones. This genome's genes are matched to them by orthology.

Interactions and regulation (reference wiring, genes placed by orthology):
PTH activates PTH1R.
PTH1R activates 110569839 [GNAS]/110569914 [GNAS].
110569839 [GNAS]/110569914 [GNAS] activates ADCY6/ADCY9.
ADCY6/ADCY9 activates 3',5'-Cyclic AMP.
3',5'-Cyclic AMP activates PRKACB/PRKACA.
PRKACB/PRKACA activates TRPV5 by phosphorylation.
Calcitriol binds VDR.
VDR induces expression of TRPV5, CALB1 and SLC8A3/SLC8A2/SLC8A1.
Estradiol-17beta binds ESR1/110583746 [ESR1].
ESR1/110583746 [ESR1] induces expression of TRPV5, CALB1, ATP2B3 group (ATP2B3, ATP2B4, ATP2B1, ATP2B2) and SLC8A3/SLC8A2/SLC8A1.
RAB11A binds TRPV5.
TRPV5 binds RAB11A.
KL activates ATP1A2 group (ATP1A2, ATP1A1, ATP1A3, ATP1B3, ATP1B1, ATP1B4, ATP1B2, FXYD2, 110573415 [ATP1A], 110585337 [ATP1B]).
ATP1A2 group indirectly activates SLC8A3/SLC8A2/SLC8A1.
110572972 [KLK1_2] group (110572972 [KLK1_2], 110572982 [KLK1_2], 110578655 [KLK1_2], 123323730 [KLK1_2]) activates BDKRB2.
BDKRB2 activates 110579709 [GNAQ].
110579709 [GNAQ] activates PLCB3 group (PLCB3, PLCB1, PLCB4, PLCB2).
PLCB3 group activates Diacylglycerol.
Diacylglycerol activates PRKCA/PRKCB/PRKCG.
PRKCA/PRKCB/PRKCG activates TRPV5 by phosphorylation.
KL activates TRPV5.
Calcium cation binds CALB1.
Calcium cation dissociates from CALB1.

Genes:
110572972: kallikrein-1 [K01325; EC 3.4.21.35]
110572982: LOW QUALITY PROTEIN: kallikrein-1-like [K01325; EC 3.4.21.35]
110578655: LOW QUALITY PROTEIN: kallikrein-1-like [K01325; EC 3.4.21.35]
123323730: kallikrein-1-like [K01325; EC 3.4.21.35]
DNM3 (110574014): dynamin-3 isoform X1 [K01528; EC 3.6.5.5]
DNM1 (110581796): LOW QUALITY PROTEIN: dynamin-1 [K01528; EC 3.6.5.5]
FXYD2 (110586251): sodium\/potassium-transporting ATPase subunit gamma [K01538]
ATP1A2 (110573336): sodium\/potassium-transporting ATPase subunit alpha-2 [K01539; EC 7.2.2.13]
110573415: sodium\/potassium-transporting ATPase subunit alpha-4 isoform X1 [K01539; EC 7.2.2.13]
ATP1A1 (110580523): sodium\/potassium-transporting ATPase subunit alpha-1 isoform X1 [K01539; EC 7.2.2.13]
ATP1A3 (110582287): sodium\/potassium-transporting ATPase subunit alpha-3 [K01539; EC 7.2.2.13]
ATP1B3 (110570633): sodium/potassium-transporting ATPase subunit beta-3 [K01540]
ATP1B1 (110574151): sodium/potassium-transporting ATPase subunit beta-1 [K01540]
ATP1B4 (110576864): protein ATP1B4 isoform X1 [K01540]
ATP1B2 (110584657): sodium/potassium-transporting ATPase subunit beta-2 [K01540]
110585337: sodium/potassium-transporting ATPase subunit beta-3-like [K01540]
PRKCA (110570410): protein kinase C alpha type [K02677; EC 2.7.11.13]
BDKRB2 (110571549): B2 bradykinin receptor [K03916]
PRKACB (110580659): cAMP-dependent protein kinase catalytic subunit beta [K04345; EC 2.7.11.11]
PRKACA (110594123): cAMP-dependent protein kinase catalytic subunit alpha isoform X1 [K04345; EC 2.7.11.11]
PTH1R (110577669): parathyroid hormone/parathyroid hormone-related peptide receptor [K04585]
110569839: neuroendocrine secretory protein 55 [K04632]
110569914: guanine nucleotide-binding protein G(s) subunit alpha isoforms XLas isoform X1 [K04632]
110579709: guanine nucleotide-binding protein G(q) subunit alpha [K04634]
CLTA (110581315): clathrin light chain A isoform X5 [K04644]
CLTB (110590486): clathrin light chain B [K04645]
CLTCL1 (110581130): clathrin heavy chain 2 [K04646]
CLTC (110593086): clathrin heavy chain 1 isoform X1 [K04646]
TRPV5 (110582882): transient receptor potential cation channel subfamily V member 5 [K04974]
PTH (110576588): parathyroid hormone [K05261]
SLC8A3 (110571421): solute carrier family 8 (sodium/calcium exchanger) [K05849]
SLC8A2 (110572811): solute carrier family 8 (sodium/calcium exchanger) [K05849]
SLC8A1 (110587544): solute carrier family 8 (sodium/calcium exchanger) [K05849]
ATP2B3 (110574545): P-type Ca2+ transporter type 2B [K05850; EC 7.2.2.10]
ATP2B4 (110577271): P-type Ca2+ transporter type 2B [K05850; EC 7.2.2.10]
ATP2B1 (110577878): P-type Ca2+ transporter type 2B [K05850; EC 7.2.2.10]
ATP2B2 (110585076): P-type Ca2+ transporter type 2B [K05850; EC 7.2.2.10]
PLCB3 (110575943): 1-phosphatidylinositol 4,5-bisphosphate phosphodiesterase beta-3 isoform X1 [K05858; EC 3.1.4.11]
PLCB1 (110579316): 1-phosphatidylinositol 4,5-bisphosphate phosphodiesterase beta-1 [K05858; EC 3.1.4.11]
PLCB4 (110579349): 1-phosphatidylinositol 4,5-bisphosphate phosphodiesterase beta-4 isoform X1 [K05858; EC 3.1.4.11]
PLCB2 (110585213): 1-phosphatidylinositol 4,5-bisphosphate phosphodiesterase beta-2 isoform X1 [K05858; EC 3.1.4.11]
RAB11A (110583820): ras-related protein Rab-11A [K07904]
ADCY6 (110593651): adenylate cyclase type 6 [K08046; EC 4.6.1.1]
ADCY9 (110588085): adenylate cyclase type 9 [K08049; EC 4.6.1.1]
VDR (110593603): vitamin D3 receptor [K08539]
ESR1 (110583291): estrogen receptor isoform X1 [K08550]
110583746: LOW QUALITY PROTEIN: estrogen receptor-like [K08550]
AP2A1 (110572939): AP-2 complex subunit alpha-1 isoform X2 [K11824]
AP2A2 (110582254): AP-2 complex subunit alpha-2 isoform X1 [K11824]
AP2B1 (110593269): AP-2 complex subunit beta-1 [K11825]
AP2M1 (110582702): AP-2 complex subunit mu-1 [K11826]
AP2S1 (110572798): AP-2 complex subunit sigma-1 [K11827]
KL (110570294): klotho [K14756; EC 3.2.1.31]
CALB1 (110578738): LOW QUALITY PROTEIN: calbindin [K14757]
PRKCB (110577506): protein kinase C beta type [K19662; EC 2.7.11.13]
PRKCG (110573626): protein kinase C gamma type [K19663; EC 2.7.11.13]
DNM2 (110593668): dynamin 2 [K23484; EC 3.6.5.5]

Name of this pathway: Endocrine and other factor-regulated calcium reabsorption - Neomonachus schauinslandi (Hawaiian monk seal)
KEGG pathway nsu04961
Class: Organismal Systems > Excretory system

Calcium (Ca2+) is essential for numerous physiological functions including intracellular signalling processes, neuronal excitability, muscle contraction and bone formation. Therefore, its homeostasis is finely maintained through the coordination of intestinal absorption, renal reabsorption, and bone resorption. In kidney, the late part of the distal convoluted tubule (DCT) and the connecting tubule (CNT) are the site of active Ca2+ transport and precisely regulate Ca2+ reabsorption. Following Ca2+ entry through TRPV5, Ca2+ bound to calbindin-D28K diffuses to the basolateral side, where it is extruded into the blood compartment through NCX1 and to a lesser extent PMCA1b. In the urinary compartment, both klotho and tissue kallikrein (TK) increase the apical abundance of TRPV5. In the blood compartment, PTH, 1,25(OH)2D3 and estrogen increase the transcription and protein expression of the luminal Ca2+ channels, calbindins, and the extrusion systems.
